LPS core biosynthesis in Hymenobacter arizonensis

Class: Bacterial outer membrane biogenesis. Proteins placed by automatic annotation (unreviewed entries).

Member: lipid IVA 3-deoxy-D-manno-octulosonic acid transferase (EC 2.4.99.12). Genes: SAMN04515668_0402 (A0A1I5TBM9)
  lipid IVA (E. coli) + CMP-3-deoxy-beta-D-manno-octulosonate = alpha-Kdo-(2->6)-lipid IVA (E. coli) + CMP + H(+) [RHEA:28066]
